TPX2: predicted functional interactions
Reactome functional interaction network. Organism: Homo sapiens.

TPX2 has a predicted functional interaction (classifier score) with ANLN (0.95), ASPM (0.92), AURKB (0.99), BIRC5 (0.95), BUB1 (0.96), BUB1B (0.95), CCNA2 (0.97), CCNB1 (0.98), CCNB2 (0.98), CCNF (0.95), CDC20 (0.97), CDC25A (0.94), CDC25C (0.97), CDC27 (0.90), CDC6 (0.96), CDC7 (0.92), CDCA2 (0.97), CDCA3 (0.97), CDCA5 (0.95), CDCA8 (0.98), CDK2 (0.88), CDT1 (0.94), CENPA (0.98), CENPE (0.97), CENPF (0.94), CEP55 (0.94), CHEK1 (0.94), CIT (0.94), CKAP2 (0.93), CKS2 (0.89), CLSPN (0.90), DDIAS (0.94), DIAPH3 (0.89), DIDO1 (0.88), DSN1 (0.93), E2F1 (0.89), ECT2 (0.95), ERCC6L (0.97), ESPL1 (0.94), FAM83D (0.91), FANCD2 (0.88), FBXO5 (0.96), FZR1 (0.91), HELLS (0.97), HNRNPU (0.90), KIF11 (0.95), KIF14 (0.97), KIF15 (0.98), KIF18B (0.97), KIF20B (0.94), KIF22 (0.90), KIF23 (0.97), KIF2C (0.96), KIFC1 (0.95), KNL1 (0.93), KNSTRN (0.93), KPNB1 (0.89), MAD2L1 (0.98), MCM2 (0.96), MELK (0.92), MYBL2 (0.96), NCAPD2 (0.96), NCAPG (0.96), NCAPG2 (0.96), NCAPH (0.96), NDC80 (0.97), NUF2 (0.97), NUSAP1 (0.97), OIP5 (0.94), PARP1 (0.90), PBK (0.95), PKMYT1 (0.92), PRC1 (0.97), PSRC1 (0.88), PTTG1 (0.96), RACGAP1 (0.95), SGO1 (0.97), SGO2 (0.96), SKA1 (0.98), SKA3 (0.96), SLTM (0.88), SMC2 (0.90), SPAG5 (0.97), SPC24 (0.88), SPC25 (0.97), SPDL1 (0.94), STIL (0.96), TACC3 (0.95), TIMELESS (0.96), TUBA1B (0.96), UBE2C (0.94), UBE2S (0.92), UHRF1 (0.94), VRK1 (0.92), WDHD1 (0.95), XRCC2 (0.93), ZWILCH (0.94), ZWINT (0.98).